A KEGG organism pathway
Organism: Penicillium digitatum (Eukaryotes > Fungi > Ascomycetes > Eurotiomycetes)
Projected from a reference pathway through KEGG orthologs, so not all of it need apply to this organism.

[Interactions and regulation (reference wiring, genes placed by orthology)]
  PDIP_80040 [PAN2] binds PDIP_66780 [PAN3].
  PDIP_20770 [PABPC] activates PDIP_66780 [PAN3] by binding.
  PDIP_20770 [PABPC] activates PDIP_52990 [CNOT7_8].

[Genes]
  PDIP_87100: MRNA decapping hydrolase, putative [K12584; EC 3.6.1.59]
  PDIP_81790: Exosome complex subunit Csl4, putative [K07573]
  PDIP_01140: Exosome complex exonuclease Rrp4, putative [K03679]
  PDIP_75810: Exosome complex exonuclease Rrp40, putative [K03681]
  PDIP_62160: 3' exoribonuclease family protein [K12586]
  PDIP_80630: 3' exoribonuclease family protein [K12587]
  PDIP_34990: 3' exoribonuclease family protein (Rrp42), putative [K12589]
  PDIP_71190: Exosome complex component ski6 [K11600]
  PDIP_07150: Exosome complex subunit Rrp46, putative [K12590]
  PDIP_84320: Exosome complex endonuclease 2/ribosomal RNA processing protein, putative [K03678]
  PDIP_85890: Exosome complex exonuclease exoribonuclease (Rrp44), putative [K12585; EC 3.1.13.-]
  PDIP_76390: Exosome complex exonuclease Rrp6, putative [K12591; EC 3.1.13.-]
  PDIP_00650: Exosome-associated family protein [K12592]
  PDIP_82570: Topoisomerase family protein TRF4, putative [K03514; EC 2.7.7.19]
  PDIP_44290: hypothetical protein [K12597]
  PDIP_12850: ATP dependent RNA helicase (Dob1), putative [K12598; EC 5.6.2.6]
  PDIP_64670: DEAD/DEAH box RNA helicase (Ski2), putative [K12599; EC 5.6.2.6]
  PDIP_08600: Translation repressor/antiviral protein Ski3, putative [K12600]
  PDIP_41890: Meiotic recombination protein Ski8/Rec14, putative [K12601]
  PDIP_44780: Transcription factor, putative [K12603; EC 3.1.13.4]
  PDIP_28860: Ccr4-Not transcription complex subunit (NOT1), putative [K12604]
  PDIP_10600: NOT2 family protein [K12605]
  PDIP_07970: CCR4-NOT transcription complex, subunit 3 [K12580]
  PDIP_36130: CCR4-NOT core complex subunit Not4, putative [K10643; EC 2.3.2.27]
  PDIP_52990: CCR4-NOT core complex subunit Caf1, putative [K12581]
  PDIP_85760: Cell differentiation protein (Rcd1), putative [K12606]
  PDIP_18740: ABC transporter, putative [K12608]
  PDIP_19900: hypothetical protein [K12609]
  PDIP_38190: CAF1 family ribonuclease, putative [K01148; EC 3.1.13.4]
  PDIP_20770: Polyadenylate-binding protein [K13126]
  PDIP_80040: PAB-dependent poly(A)-specific ribonuclease subunit (Pan2), putative [K12571; EC 3.1.13.4]
  PDIP_66780: Poly(A)-binding protein-dependent poly(A) ribonuclease, putative [K12572]
  PDIP_59250: Decapping enzyme Dcp2, putative [K12613; EC 3.6.1.62]
  PDIP_01520: hypothetical protein [K12614; EC 5.6.2.7]
  PDIP_81990: hypothetical protein [K12615]
  PDIP_57480: Topisomerase II associated protein (Pat1), putative [K12617]
  PDIP_49240: Exonuclease Kem1, putative [K12618; EC 3.1.13.-]
  PDIP_67390: 5'-3' exoribonuclease 2 [K12619; EC 3.1.13.-]
  PDIP_16600: hypothetical protein [K12620]
  PDIP_04700: hypothetical protein [K12621]
  PDIP_82240: U6 small nuclear ribonucleoprotein (Lsm3), putative [K12622]
  PDIP_32020: U6 snRNA-associated Sm-like protein LSM4, putative [K12623]
  PDIP_68050: hypothetical protein [K12625]
  PDIP_66820: Small nuclear ribonucleoprotein (LSM7), putative [K12626]
  PDIP_28420: U6 snrna-associated sm-like protein, putative [K12627]
  PDIP_68590: Enolase [K01689; EC 4.2.1.11]
  PDIP_77920: 6-phosphofructokinase [K00850; EC 2.7.1.11]
  PDIP_64710: Mitochondrial Hsp70 chaperone (Ssc70), putative [K04043]
  PDIP_19430: Antigenic mitochondrial protein HSP60, putative [K04077; EC 5.6.1.7]

The pathway described above: RNA degradation - Penicillium digitatum
KEGG pathway pdp03018
Class: Genetic Information Processing > Folding, sorting and degradation
